Organism: Phaeobacter italicus. Proteins placed by automatic annotation (unreviewed entries).

Sub-pathway: betaine aldehyde from choline (cytochrome c reductase route)
Step 1 of 1: choline dehydrogenase (EC 1.1.99.1). Genes: betA (NIT7321_00057, A0A0H5CXA6)
  choline + A = betaine aldehyde + AH2 [RHEA:17433]

Not placed at a step:
Other members. Genes: fadR (NIT7321_00805, A0A0H5CZL3), betI (NIT7321_00054, A0A0H5DCL5)

Pathway: betaine biosynthesis via choline pathway (amine and polyamine biosynthesis) in Phaeobacter italicus.
